A KEGG organism pathway
Organism: Anaerococcus vaginalis (Prokaryotes > Bacteria > other Bacillota > Anaerococcus)
The steps and any description are KEGG's general ones. This genome's genes are matched to them by orthology.

Genes
I6H45_05270: bifunctional 4-hydroxy-3-methylbut-2-enyl diphosphate reductase/30S ribosomal protein S1 [K02945]
rpsB (I6H45_04920): 30S ribosomal protein S2 [K02967]
rpsC (I6H45_01705): 30S ribosomal protein S3 [K02982]
rpsD (I6H45_01805): 30S ribosomal protein S4 [K02986]
rpsE (I6H45_01760): 30S ribosomal protein S5 [K02988]
I6H45_06910: 30S ribosomal protein S6 [K02990]
rpsG (I6H45_01985): 30S ribosomal protein S7 [K02992]
rpsH (I6H45_01745): 30S ribosomal protein S8 [K02994]
rpsI (I6H45_01010): 30S ribosomal protein S9 [K02996]
rpsJ (I6H45_01670): 30S ribosomal protein S10 [K02946]
rpsK (I6H45_01800): 30S ribosomal protein S11 [K02948]
rpsL (I6H45_01980): 30S ribosomal protein S12 [K02950]
rpsM (I6H45_01795): 30S ribosomal protein S13 [K02952]
I6H45_01740: type Z 30S ribosomal protein S14 [K02954]
rpsO (I6H45_02690): 30S ribosomal protein S15 [K02956]
rpsP (I6H45_06570): 30S ribosomal protein S16 [K02959]
rpsQ (I6H45_01720): 30S ribosomal protein S17 [K02961]
I6H45_06900: 30S ribosomal protein S18 [K02963]
rpsS (I6H45_01695): 30S ribosomal protein S19 [K02965]
rpsT (I6H45_06030): 30S ribosomal protein S20 [K02968]
I6H45_05705: 30S ribosomal protein S21 [K02970]
rplA (I6H45_04375): 50S ribosomal protein L1 [K02863]
rplB (I6H45_01690): 50S ribosomal protein L2 [K02886]
rplC (I6H45_01675): 50S ribosomal protein L3 [K02906]
rplD (I6H45_01680): 50S ribosomal protein L4 [K02926]
rplE (I6H45_01735): 50S ribosomal protein L5 [K02931]
rplF (I6H45_01750): 50S ribosomal protein L6 [K02933]
rplL (I6H45_04385): 50S ribosomal protein L7/L12 [K02935]
I6H45_06405: 50S ribosomal protein L9 [K02939]
I6H45_04380: 50S ribosomal protein L10 [K02864]
rplK (I6H45_04370): 50S ribosomal protein L11 [K02867]
rplM (I6H45_01005): 50S ribosomal protein L13 [K02871]
rplN (I6H45_01725): 50S ribosomal protein L14 [K02874]
rplO (I6H45_01770): 50S ribosomal protein L15 [K02876]
rplP (I6H45_01710): 50S ribosomal protein L16 [K02878]
rplQ (I6H45_01815): 50S ribosomal protein L17 [K02879]
rplR (I6H45_01755): 50S ribosomal protein L18 [K02881]
rplS (I6H45_06550): 50S ribosomal protein L19 [K02884]
rplT (I6H45_06770): 50S ribosomal protein L20 [K02887]
rplU (I6H45_04745): 50S ribosomal protein L21 [K02888]
rplV (I6H45_01700): 50S ribosomal protein L22 [K02890]
rplW (I6H45_01685): 50S ribosomal protein L23 [K02892]
rplX (I6H45_01730): 50S ribosomal protein L24 [K02895]
I6H45_05540: 50S ribosomal protein L25 [K02897]
rpmA (I6H45_04755): 50S ribosomal protein L27 [K02899]
I6H45_03750: 50S ribosomal protein L28 [K02902]
rpmC (I6H45_01715): 50S ribosomal protein L29 [K02904]
rpmD (I6H45_01765): 50S ribosomal protein L30 [K02907]
rpmE (I6H45_05935): 50S ribosomal protein L31 [K02909]
rpmF (I6H45_03680): 50S ribosomal protein L32 [K02911]
rpmG (I6H45_04355): 50S ribosomal protein L33 [K02913]
rpmH (I6H45_08815): 50S ribosomal protein L34 [K02914]
rpmI (I6H45_06775): 50S ribosomal protein L35 [K02916]
rpmJ (I6H45_01790): 50S ribosomal protein L36 [K02919]
I6H45_08940: 16S ribosomal RNA [K01977]
rrf (I6H45_06700): 5S ribosomal RNA [K01985]
rrf (I6H45_00870): 5S ribosomal RNA [K01985]

Name of this pathway: Ribosome - Anaerococcus vaginalis
KEGG pathway avg03010
Class: Genetic Information Processing > Translation
